Peptidoglycan biosynthesis in Kitasatospora gansuensis

Class: Cell wall biogenesis. Proteins placed by automatic annotation (unreviewed entries).

Member: D-alanine--D-alanine ligase (EC 6.3.2.4). Genes: ddl (F4556_002267, A0A7W7SAX9)
  2 D-alanine + ATP = D-alanyl-D-alanine + ADP + phosphate + H(+) [RHEA:11224]
Member: UDP-N-acetylmuramate dehydrogenase (EC 1.3.1.98). Genes: murB (F4556_004204, A0A7W7SDV9)
  UDP-N-acetyl-alpha-D-muramate + NADP(+) = UDP-N-acetyl-3-O-(1-carboxyvinyl)-alpha-D-glucosamine + NADPH + H(+) [RHEA:12248]
Member: UDP-N-acetylmuramoyl-L-alanine--D-glutamate ligase (EC 6.3.2.9). Genes: murD (F4556_005534, A0A7W7SGF7)
  UDP-N-acetyl-alpha-D-muramoyl-L-alanine + D-glutamate + ATP = UDP-N-acetyl-alpha-D-muramoyl-L-alanyl-D-glutamate + ADP + phosphate + H(+) [RHEA:16429]
Member: UDP-N-acetylglucosamine 1-carboxyvinyltransferase (EC 2.5.1.7). Genes: murA (F4556_004559, A0A7W7SEI8)
  phosphoenolpyruvate + UDP-N-acetyl-alpha-D-glucosamine = UDP-N-acetyl-3-O-(1-carboxyvinyl)-alpha-D-glucosamine + phosphate [RHEA:18681]
Member: UDP-N-acetylmuramate--L-alanine ligase (EC 6.3.2.8). Genes: murC (F4556_001929, A0A7W7WHB8)
  UDP-N-acetyl-alpha-D-muramate + L-alanine + ATP = UDP-N-acetyl-alpha-D-muramoyl-L-alanine + ADP + phosphate + H(+) [RHEA:23372]
Member: UDP-N-acetylmuramoyl-L-alanyl-D-glutamate--2,6-diaminopimelate ligase (EC 6.3.2.13). Genes: murE (F4556_005531, A0A7W7WK48)
  UDP-N-acetyl-alpha-D-muramoyl-L-alanyl-D-glutamate + meso-2,6-diaminopimelate + ATP = UDP-N-acetyl-alpha-D-muramoyl-L-alanyl-gamma-D-glutamyl-meso-2,6-diaminopimelate + ADP + phosphate + H(+) [RHEA:23676]
Member: UDP-N-acetylmuramoyl-tripeptide--D-alanyl-D-alanine ligase (EC 6.3.2.10). Genes: murF (F4556_005532, A0A7W7SGL5)
  D-alanyl-D-alanine + UDP-N-acetyl-alpha-D-muramoyl-L-alanyl-gamma-D-glutamyl-meso-2,6-diaminopimelate + ATP = UDP-N-acetyl-alpha-D-muramoyl-L-alanyl-gamma-D-glutamyl-meso-2,6-diaminopimeloyl-D-alanyl-D-alanine + ADP + phosphate + H(+) [RHEA:28374]
Member: phospho-N-acetylmuramoyl-pentapeptide-transferase (EC 2.7.8.13). Genes: mraY (F4556_005533, A0A7W7SGE6)
  UDP-N-acetyl-alpha-D-muramoyl-L-alanyl-gamma-D-glutamyl-meso-2,6-diaminopimeloyl-D-alanyl-D-alanine + di-trans,octa-cis-undecaprenyl phosphate = di-trans,octa-cis-undecaprenyl diphospho-N-acetyl-alpha-D-muramoyl-L-alanyl-D-glutamyl-meso-2,6-diaminopimeloyl-D-alanyl-D-alanine + UMP [RHEA:28386]
Member: undecaprenyldiphospho-muramoylpentapeptide beta-N-acetylglucosaminyltransferase (EC 2.4.1.227). Genes: murG (F4556_002418, A0A7W7SBN4), murG (F4556_005536, A0A7W7SGE5)
  di-trans,octa-cis-undecaprenyl diphospho-N-acetyl-alpha-D-muramoyl-L-alanyl-D-glutamyl-meso-2,6-diaminopimeloyl-D-alanyl-D-alanine + UDP-N-acetyl-alpha-D-glucosamine = di-trans,octa-cis-undecaprenyl diphospho-[N-acetyl-alpha-D-glucosaminyl-(1->4)]-N-acetyl-alpha-D-muramoyl-L-alanyl-D-glutamyl-meso-2,6-diaminopimeloyl-D-alanyl-D-alanine + UDP + H(+) [RHEA:31227]
Member: lipid II isoglutaminyl synthase (glutamine-hydrolyzing) (EC 6.3.5.13); glutaminase (EC 3.5.1.2). Genes: gatD (F4556_006683, A0A7W7WLD0)
  beta-D-GlcNAc-(1->4)-Mur2Ac(oyl-L-Ala-gamma-D-Glu-L-Lys-D-Ala-D-Ala)-di-trans,octa-cis-undecaprenyl diphosphate + L-glutamine + ATP + H2O = beta-D-GlcNAc-(1->4)-Mur2Ac(oyl-L-Ala-D-isoglutaminyl-L-Lys-D-Ala-D-Ala)-di-trans,octa-cis-undecaprenyl diphosphate + L-glutamate + ADP + phosphate + H(+) [RHEA:57928]
  L-glutamine + H2O = L-glutamate + NH4(+) [RHEA:15889]
Member: lipid II isoglutaminyl synthase (glutamine-hydrolyzing) (EC 6.3.5.13). Genes: murT (F4556_006684, A0A7W7WLV1)
  beta-D-GlcNAc-(1->4)-Mur2Ac(oyl-L-Ala-gamma-D-Glu-L-Lys-D-Ala-D-Ala)-di-trans,octa-cis-undecaprenyl diphosphate + L-glutamine + ATP + H2O = beta-D-GlcNAc-(1->4)-Mur2Ac(oyl-L-Ala-D-isoglutaminyl-L-Lys-D-Ala-D-Ala)-di-trans,octa-cis-undecaprenyl diphosphate + L-glutamate + ADP + phosphate + H(+) [RHEA:57928]
  beta-D-GlcNAc-(1->4)-Mur2Ac(oyl-L-Ala-gamma-D-O-P-Glu-L-Lys-D-Ala-D-Ala)-di-trans,octa-cis-undecaprenyl diphosphate + NH4(+) = beta-D-GlcNAc-(1->4)-Mur2Ac(oyl-L-Ala-D-isoglutaminyl-L-Lys-D-Ala-D-Ala)-di-trans,octa-cis-undecaprenyl diphosphate + phosphate + H(+) [RHEA:57932]
  beta-D-GlcNAc-(1->4)-Mur2Ac(oyl-L-Ala-gamma-D-Glu-L-Lys-D-Ala-D-Ala)-di-trans,octa-cis-undecaprenyl diphosphate + ATP = beta-D-GlcNAc-(1->4)-Mur2Ac(oyl-L-Ala-gamma-D-O-P-Glu-L-Lys-D-Ala-D-Ala)-di-trans,octa-cis-undecaprenyl diphosphate + ADP [RHEA:59488]
Other members. Genes: F4556_000120 (A0A7W7S644), F4556_001561 (A0A7W7S8U3), F4556_002399 (A0A7W7SAE8), F4556_002400 (A0A7W7SAE9), F4556_002762 (A0A7W7SC00), F4556_005462 (A0A7W7SGZ7), F4556_007302 (A0A7W7SK02)
